AGORA2 Bifidobacterium adolescentis ERR2221193: Nucleotide interconversion
Organism: Bifidobacterium adolescentis ERR2221193
37 reactions and 31 genes.

1. adenine deaminase, EC 3.5.4.2
   Adenine + H2O + H+ → Hypoxanthine + Ammonium  (cytosol)
   Genes: ERR2221193.contigs.RAST.CDS.1862

2. Adenylate Kinase, EC 2.7.4.3
   AMP + ATP ⇌ 2 ADP  (cytosol)
   Genes: ERR2221193.contigs.RAST.CDS.1582 or ERR2221193.contigs.RAST.CDS.3592

3. adenylate kinase (Inorganic triphosphate), EC 2.7.4.3
   AMP + triphosphate(5-) ⇌ ADP + Diphosphate  (cytosol)
   Genes: ERR2221193.contigs.RAST.CDS.3592 or ERR2221193.contigs.RAST.CDS.1582

4. Adenylate Cyclase, EC 4.6.1.1
   ATP → 3,5-cyclic AMP(1-) + Diphosphate  (cytosol)
   Genes: (ERR2221193.contigs.RAST.CDS.3924 or ERR2221193.contigs.RAST.CDS.3675 or ERR2221193.contigs.RAST.CDS.3674 or ERR2221193.contigs.RAST.CDS.136) or (ERR2221193.contigs.RAST.CDS.3675 or ERR2221193.contigs.RAST.CDS.3924 or ERR2221193.contigs.RAST.CDS.3674 or ERR2221193.contigs.RAST.CDS.136)

5. ADPribose Diphosphatase, EC 3.6.1.13
   ADPribose + H2O → AMP + 2 H+ + alpha-D-Ribose 5-phosphate  (cytosol)
   Genes: ERR2221193.contigs.RAST.CDS.1725 or ERR2221193.contigs.RAST.CDS.3151 or ERR2221193.contigs.RAST.CDS.2195

6. Adenylyl-Sulfate Kinase, EC 2.7.1.25
   5-adenylyl sulfate(2-) + ATP → ADP + H+ + Phosphoadenosine phosphosulfate  (cytosol)
   Genes: ERR2221193.contigs.RAST.CDS.468

7. Adenylosuccinate Synthase, EC 6.3.4.4
   L-aspartate + GTP + IMP → N6-(1,2-Dicarboxyethyl)-AMP + GDP + 2 H+ + phosphate  (cytosol)
   Genes: ERR2221193.contigs.RAST.CDS.120 or ERR2221193.contigs.RAST.CDS.3898

8. 3, 5-Bisphosphate Nucleotidase, EC 3.1.3.7, 3.1.3.97
   H2O + adenosine 3,5-bismonophosphate(4-) → AMP + phosphate  (cytosol)

9. ATPcytidine 5-Phosphotransferase, EC 2.7.1.213, 2.7.1.48
   ATP + Cytidine → ADP + CMP + H+  (cytosol)
   Genes: ERR2221193.contigs.RAST.CDS.3287

10. cytidine kinase (GTP), EC 2.7.1.213, 2.7.1.48
   Cytidine + GTP → CMP + GDP + H+  (cytosol)
   Genes: ERR2221193.contigs.RAST.CDS.3287

11. ITPcytidine 5-phosphotransferase, EC 2.7.4.14
   Cytidine + ITP(3-) → CMP + H+ + IDP(3-)  (cytosol)
   Genes: ERR2221193.contigs.RAST.CDS.489 or ERR2221193.contigs.RAST.CDS.2458 or ERR2221193.contigs.RAST.CDS.1009

12. Cytidylate Kinase (CMP), EC 2.7.4.14, 2.7.4.25
   ATP + CMP ⇌ ADP + CDP  (cytosol)
   Genes: ERR2221193.contigs.RAST.CDS.2458 or ERR2221193.contigs.RAST.CDS.489 or ERR2221193.contigs.RAST.CDS.1009

13. Nucleoside-Diphosphate Kinase (ATP:CDP), EC 2.7.4.6
   ATP + CDP ⇌ ADP + CTP  (cytosol)

14. dCTP deaminase, EC 3.5.4.13
   CTP + H2O + H+ → Ammonium + UTP  (cytosol)
   Genes: ERR2221193.contigs.RAST.CDS.2624

15. CTP Synthase (NH3), EC 6.3.4.2
   ATP + Ammonium + UTP → ADP + CTP + 2 H+ + phosphate  (cytosol)
   Genes: ERR2221193.contigs.RAST.CDS.1142 or ERR2221193.contigs.RAST.CDS.2064

16. ribonucleoside-triphosphate reductase (CTP), EC 1.17.4.2
   CTP + Reduced thioredoxin → dCTP + H2O + Oxidized thioredoxin  (cytosol)
   Genes: ERR2221193.contigs.RAST.CDS.1126 or ERR2221193.contigs.RAST.CDS.746 or ERR2221193.contigs.RAST.CDS.1801

17. dCTP deaminase, EC 3.5.4.13
   dCTP + H2O + H+ → dUTP + Ammonium  (cytosol)
   Genes: ERR2221193.contigs.RAST.CDS.2624

18. UTPcytidine 5-phosphotransferase, EC 2.7.1.48
   Cytidine + UTP → CMP + H+ + UDP  (cytosol)
   Genes: ERR2221193.contigs.RAST.CDS.3287

19. Nucleoside-Diphosphate Kinase (ATP:UDP), EC 2.7.4.6
   ATP + UDP ⇌ ADP + UTP  (cytosol)

20. ribonucleoside-triphosphate reductase (UTP), EC 1.17.4.2
   Reduced thioredoxin + UTP → dUTP + H2O + Oxidized thioredoxin  (cytosol)
   Genes: ERR2221193.contigs.RAST.CDS.746 or ERR2221193.contigs.RAST.CDS.1126 or ERR2221193.contigs.RAST.CDS.1801

21. Cytidylate Kinase (dCMP), EC 2.7.4.13, 2.7.4.14, 2.7.4.25
   ATP + dCMP ⇌ ADP + dCDP  (cytosol)
   Genes: ERR2221193.contigs.RAST.CDS.2458 or ERR2221193.contigs.RAST.CDS.489 or ERR2221193.contigs.RAST.CDS.1009

22. Deoxyguanylate Kinase (dGMP:ATP), EC 2.7.4.12, 2.7.4.13, 2.7.4.8
   ATP + dGMP ⇌ ADP + dGDP  (cytosol)
   Genes: ERR2221193.contigs.RAST.CDS.3373

23. Guanosine ribohydrolase, EC 3.2.2.1
   Guanosine + H2O → Guanine + D-ribose  (cytosol)
   Genes: ERR2221193.contigs.RAST.CDS.2232 or ERR2221193.contigs.RAST.CDS.3025

24. IMP Dehydrogenase, EC 1.1.1.205
   H2O + IMP + NAD+ → H+ + NADH + Xanthosine 5-phosphate  (cytosol)
   Genes: ERR2221193.contigs.RAST.CDS.1600 or ERR2221193.contigs.RAST.CDS.3483 or ERR2221193.contigs.RAST.CDS.48

25. GMP Synthase, EC 6.3.5.2
   ATP + L-glutamine + H2O + Xanthosine 5-phosphate → AMP + L-glutamate + GMP + 2 H+ + Diphosphate  (cytosol)

26. Guanylate Kinase (GMP:ATP), EC 2.7.4.8
   ATP + GMP ⇌ ADP + GDP  (cytosol)
   Genes: ERR2221193.contigs.RAST.CDS.3373

27. guanylate kinase (GMPdATP), EC 2.7.4.8
   dATP + GMP ⇌ dADP + GDP  (cytosol)
   Genes: ERR2221193.contigs.RAST.CDS.3373

28. ATP:AMP Phosphotransferase Ec:2.7.4.11
   ATP + dAMP(2-) ⇌ ADP + dADP  (cytosol)
   Genes: ERR2221193.contigs.RAST.CDS.1582 or ERR2221193.contigs.RAST.CDS.3592

29. Inosine hydrolase, EC 3.2.2.8
   H2O + Inosine → Hypoxanthine + D-ribose  (cytosol)
   Genes: ERR2221193.contigs.RAST.CDS.3025 or ERR2221193.contigs.RAST.CDS.2232

30. Nucleoside-Diphosphate Kinase (ATP:GDP), EC 2.7.4.6
   ATP + GDP ⇌ ADP + GTP  (cytosol)

31. ribonucleoside-triphosphate reductase (ATP), EC 1.17.4.2
   ATP + Reduced thioredoxin → dATP + H2O + Oxidized thioredoxin  (cytosol)
   Genes: ERR2221193.contigs.RAST.CDS.746 or ERR2221193.contigs.RAST.CDS.1126 or ERR2221193.contigs.RAST.CDS.1801

32. ribonucleoside-triphosphate reductase (GTP), EC 1.17.4.2
   GTP + Reduced thioredoxin → dGTP + H2O + Oxidized thioredoxin  (cytosol)
   Genes: ERR2221193.contigs.RAST.CDS.746 or ERR2221193.contigs.RAST.CDS.1126 or ERR2221193.contigs.RAST.CDS.1801

33. Thymidylate Synthase, EC 2.1.1.45
   dUMP + 5,10-Methylenetetrahydrofolate → 7,8-Dihydrofolate + dTMP  (cytosol)
   Genes: ERR2221193.contigs.RAST.CDS.3546

34. DTMP Kinase, EC 2.7.4.12, 2.7.4.13, 2.7.4.9
   ATP + dTMP → ADP + dTDP  (cytosol)
   Genes: ERR2221193.contigs.RAST.CDS.3784

35. Nucleoside-Diphosphate Kinase (ATP:dTDP), EC 2.7.4.6
   ATP + dTDP ⇌ ADP + dTTP  (cytosol)

36. UMP Kinase, EC 2.7.4.14, 2.7.4.22, 2.7.4.4
   ATP + UMP ⇌ ADP + UDP  (cytosol)

37. Xanthosine hydrolase, EC 3.2.2.8
   H2O + xanthosine → D-ribose + Xanthine  (cytosol)
   Genes: ERR2221193.contigs.RAST.CDS.2232 or ERR2221193.contigs.RAST.CDS.3025